Organism: Sesamum indicum
Source: PlantRegMap
Method: promoter motif matches that lie in conserved elements or pass the FunTFBS conservation filter

Targets with a functional binding site (FunTFBS) (16):
LOC105178194, LOC105168335, LOC105171160, LOC105179510, LOC105167432, LOC105160138, LOC105172995, LOC105161529, LOC105176220, LOC105161391, LOC105159760, LOC105171032, LOC105177557, LOC105165171, LOC105172347, LOC105164671

Targets with a motif in a conserved element (41):
LOC105161151 TRNAK-UUU LOC105166131 rpl22 LOC105169010 LOC105166360 LOC105163439 LOC105155432 TRNAH-GUG LOC105179978 LOC105156525 LOC105161802 LOC105165621 LOC105164588 LOC105166165 LOC105174177 LOC105164456 LOC105155418 LOC105171507 LOC105156796 TRNAR-CCU LOC105155392 LOC105161187 LOC105173990 LOC105157524
TRNAC-GCA LOC105158325 LOC105174481 LOC105159219 LOC105160550 LOC105177934 rps19 LOC105165763 LOC105176885 LOC105156759 LOC105176156 LOC105167992 LOC105160111 ndhC LOC105174138 LOC105166610

Regulon: LOC105174321 targets
Product: zinc finger protein JACKDAW
